Base excision repair - Mesorhizobium jarvisii
KEGG pathway mjr03410
Organism: Mesorhizobium jarvisii (Prokaryotes > Bacteria > Alphaproteobacteria > Mesorhizobium)
Derived from the reference map by orthology, which does not show that the pathway is active here.
Class: Genetic Information Processing > Replication and repair

[Genes]
- nth (EB229_09305): endonuclease III [K10773; EC 3.2.2.-, 4.2.99.18]
- mutY (EB229_28595): A/G-specific adenine glycosylase [K03575; EC 3.2.2.31]
- EB229_04075: DNA-3-methyladenine glycosylase [K03652; EC 3.2.2.21]
- EB229_34400: bifunctional DNA-formamidopyrimidine glycosylase/DNA-(apurinic or apyrimidinic site) lyase [K10563; EC 3.2.2.23, 4.2.99.18]
- EB229_08285: DNA-3-methyladenine glycosylase 2 family protein [K01247; EC 3.2.2.21]
- EB229_01785: DUF4130 domain-containing protein [K21929; EC 3.2.2.27]
- EB229_27670: uracil-DNA glycosylase [K21929; EC 3.2.2.27]
- EB229_27835: uracil-DNA glycosylase [K21929; EC 3.2.2.27]
- EB229_05430: exodeoxyribonuclease III [K01142; EC 3.1.11.2]
- xth (EB229_16745): exodeoxyribonuclease III [K01142; EC 3.1.11.2]
- xth (EB229_20535): exodeoxyribonuclease III [K01142; EC 3.1.11.2]
- xth (EB229_34705): exodeoxyribonuclease III [K01142; EC 3.1.11.2]
- polA (EB229_09025): DNA polymerase I [K02335; EC 2.7.7.7]
- recJ (EB229_21055): single-stranded-DNA-specific exonuclease RecJ [K07462; EC 3.1.-.-]
- ligA (EB229_18765): NAD-dependent DNA ligase LigA [K01972; EC 6.5.1.2]
